Phenylalanine metabolism - Pseudomonas piscis
KEGG pathway ppii00360
Organism: Pseudomonas piscis (Prokaryotes > Bacteria > other Gammaproteobacteria > Pseudomonas)
Projected from a reference pathway through KEGG orthologs, so not all of it need apply to this organism.
Class: Metabolism > Amino acid metabolism

[Reactions]
2-Hydroxy-2,4-pentadienoate => 4-Hydroxy-2-oxopentanoate. 2-Hydroxy-2,4-pentadienoate + H2O <=> 4-Hydroxy-2-oxopentanoate (R02601, EC 4.2.1.80). Catalysed by 2-keto-4-pentenoate hydratase: QL104_12025.
4-Hydroxy-2-oxopentanoate => Acetaldehyde. Acetaldehyde + Pyruvate <=> 4-Hydroxy-2-oxopentanoate (R00750, EC 4.1.3.39). Catalysed by 4-hydroxy 2-oxovalerate aldolase: dmpG (QL104_12015).
Acetaldehyde <=> Acetyl-CoA. Acetaldehyde + CoA + NAD+ <=> Acetyl-CoA + NADH + H+ (R00228, EC 1.2.1.10). Catalysed by acetaldehyde dehydrogenase: QL104_12020.
2-(1,2-Epoxy-1,2-dihydrophenyl)acetyl-CoA <=> 2-Oxepin-2(3H)-ylideneacetyl-CoA (R09837, EC 5.3.3.18). Catalysed by 2-(1,2-epoxy-1,2-dihydrophenyl)acetyl-CoA isomerase: QL104_17250.
3-Oxo-5,6-dehydrosuberyl-CoA => 5-Carboxy-2-pentenoyl-CoA. 3-Oxo-5,6-dehydrosuberyl-CoA + CoA <=> 5-Carboxy-2-pentenoyl-CoA + Acetyl-CoA (R09839, EC 2.3.1.223). Catalysed by 2-(1,2-epoxy-1,2-dihydrophenyl)acetyl-CoA isomerase: QL104_17250.
5-Carboxy-2-pentenoyl-CoA => (3S)-3-Hydroxyadipyl-CoA. 5-Carboxy-2-pentenoyl-CoA + H2O <=> (3S)-3-Hydroxyadipyl-CoA (R06942, EC 4.2.1.17). Catalysed by enoyl-CoA hydratase: QL104_16140.
(3S)-3-Hydroxyadipyl-CoA => 3-Oxoadipyl-CoA. (3S)-3-Hydroxyadipyl-CoA + NAD+ <=> 3-Oxoadipyl-CoA + NADH + H+ (R06941, EC 1.1.1.157). Catalysed by 3-hydroxybutyryl-CoA dehydrogenase: QL104_11430.
Phenylpyruvate <=> L-Phenylalanine. L-Phenylalanine + 2-Oxoglutarate <=> Phenylpyruvate + L-Glutamate (R00694, EC 2.6.1.1, 2.6.1.57, 2.6.1.9). Catalysed by aspartate aminotransferase: QL104_08380; histidinol-phosphate aminotransferase: hisC (QL104_04700), hisC (QL104_22370), QL104_28680; aromatic-amino-acid transaminase: QL104_10775.
D-Phenylalanine => Phenylpyruvate. D-Phenylalanine + H2O + Quinone <=> Phenylpyruvate + Ammonia + Hydroquinone (R01374, EC 1.4.5.1). Catalysed by D-amino-acid dehydrogenase: QL104_29375, dadA (QL104_30555).
Phenylpyruvate => 2-Hydroxyphenylacetate. Phenylpyruvate + Oxygen <=> 2-Hydroxyphenylacetate + CO2 (R01372, EC 1.13.11.27). Catalysed by 4-hydroxyphenylpyruvate dioxygenase: hppD (QL104_18000).
Phenylacetaldehyde <=> Phenylacetic acid. Phenylacetaldehyde + NAD+ + H2O <=> Phenylacetic acid + NADH + H+ (R02536, EC 1.2.1.39). Catalysed by phenylacetaldehyde dehydrogenase: QL104_14680.
2-Phenylacetamide => Phenylacetic acid. 2-Phenylacetamide + H2O <=> Phenylacetic acid + Ammonia (R02540, EC 3.5.1.4). Catalysed by amidase: QL104_06930, QL104_13900, QL104_27495, QL104_28930.
L-Phenylalanine => N-Acetyl-L-phenylalanine. Acetyl-CoA + L-Phenylalanine <=> CoA + N-Acetyl-L-phenylalanine (R00693, EC 2.3.1.53). Catalysed by L-phenylalanine/L-methionine N-acetyltransferase: QL104_14075.
Phenethylamine <=> Phenylacetaldehyde. Phenethylamine + Oxygen + H2O <=> Phenylacetaldehyde + Ammonia + Hydrogen peroxide (R02613, EC 1.4.3.4). Catalysed by monoamine oxidase: QL104_07075.
L-Phenylalanine => L-Tyrosine. Tetrahydrobiopterin + L-Phenylalanine + Oxygen <=> Dihydrobiopterin + L-Tyrosine + H2O (R01795, EC 1.14.16.1). Catalysed by phenylalanine-4-hydroxylase: phhA (QL104_08390).
